Cell cycle organisation > DNA replication > elongation > DNA polymerase alpha complex
Davidia involucrata, MapMan bin assignment (PLAZA 5.0)

Identifier: 13.2.3.1
Parent bin: Cell cycle organisation > DNA replication > elongation
Child terms with annotated genes: Cell cycle organisation > DNA replication > elongation > DNA polymerase alpha complex > catalytic component POLA1 (2); Cell cycle organisation > DNA replication > elongation > DNA polymerase alpha complex > replication fork tethering component POLA2 (1); Cell cycle organisation > DNA replication > elongation > DNA polymerase alpha complex > primase component POLA3 (1); Cell cycle organisation > DNA replication > elongation > DNA polymerase alpha complex > primase component POLA4 (1)

Cell cycle organisation > DNA replication > elongation > DNA polymerase alpha complex > catalytic component POLA1 (2):
- Dinv26836
- Dinv29999

Cell cycle organisation > DNA replication > elongation > DNA polymerase alpha complex > replication fork tethering component POLA2 (1):
- Dinv14796

Cell cycle organisation > DNA replication > elongation > DNA polymerase alpha complex > primase component POLA3 (1):
- Dinv11687

Cell cycle organisation > DNA replication > elongation > DNA polymerase alpha complex > primase component POLA4 (1):
- Dinv38840
